Hydroxycinnamic acid serotonin amides biosynthesis

Organism: Chlamydomonas reinhardtii
Source: Plant Reactome R-CRE-1119344; GO: obsolete serotonin biosynthetic process from L-tryptophan (GO:0006587)

Inferred computationally, by protein orthology, from the curated rice pathway; names of forms and residue numbers follow that pathway's proteins.

Part of: Secondary metabolism

Steps:

(1) Aromatic-L-amino-acid decarboxylase
Reaction: L-Trp => CO2 + tryptamine
Location: cytosol
Catalyst: CHLRE_01g028423v5, aromatic-L-amino-acid decarboxylase activity (EC 4.1.1.28)
Where:
  L-Trp = L-tryptophan zwitterion
Leads on, in another pathway, to: Strictosidine synthase (in Secologanin and strictosidine biosynthesis)

Participating genes (1): CHLRE_01g028423v5